RNA biosynthesis > transcriptional regulation > transcription factor (HRT)
Populus trichocarpa, MapMan bin assignment (PLAZA 5.0)

Identifier: 15.5.40
Parent bin: RNA biosynthesis > transcriptional regulation

Genes assigned to this bin (1):
- LOC7484668 (protein EFFECTOR OF TRANSCRIPTION 2)
